Organism: Takifugu rubripes. Proteins placed by automatic annotation (unreviewed entries).

Sub-pathway: dUMP from dCTP (dUTP route)
Step 2 of 2: dUTP diphosphatase (EC 3.6.1.23). Genes: dut (H2V2K6)
  dUTP + H2O = dUMP + diphosphate + H(+) [RHEA:10248]

Pathway: dUMP biosynthesis (pyrimidine metabolism) in Takifugu rubripes.
